MapMan bin: Vesicle trafficking > Coat protein II (COPII) coatomer machinery > coat protein complex > Sec31 scaffolding component
Species: Cyanidioschyzon merolae
Database: MapMan bin assignment (Mercator4 X4, Ensembl Plants 39)
Identifier: 22.4.1.2
Parent bin: Vesicle trafficking > Coat protein II (COPII) coatomer machinery > coat protein complex

Genes assigned to this bin (1):
- CYME_CMR203C (vesicle coat complex COPII, subunit Sec31)
